Organism: Aulosira laxa NIES-50, genome GCA_002368055.1 (Cyanobacteriota); 2 of 25 orthologous groups of one pathway present.

- TssI, Type VI secretion system spike component VgrG/TssI (COG3501): NIES50_40370 (BAZ75454.1, 235 aa)
- PAAR, Type VI secretion system tip component, contains N-terminal Pro-Ala-Ala-Arg (PAAR) domain (COG4104): NIES50_36520 (BAZ75072.1, 100 aa)
Not found in this genome: TssA (COG3515), TssB (COG3516), TssC (COG3517), TssD (COG3157), TssE (COG3518), TssF (COG3519), TssG (COG3520), TssJ (COG3521), TssK (COG3522), TssL (COG3455), TssM (COG3523), TssN (COG6047), TssO (COG6048), Fha1 (COG3456), TagF (COG3913), TagJ (COG4455), TagO (COG6040), Tai4 (COG6045), Tsi6 (COG6042), Tsi6 (COG6043), TsiV (COG6046), Tae4 (COG6044), VasL (COG6041)

Pathway or system: Type VI secretion system.
